Pathway: RNA polymerase - Edaphobacter sp. 12200R-103
KEGG pathway eda03020
Organism: Edaphobacter sp. 12200R-103 (Prokaryotes > Bacteria > Acidobacteriota > Edaphobacter)
Projected from a reference pathway through KEGG orthologs, so not all of it need apply to this organism.
Class: Genetic Information Processing > Transcription

Genes:
- rpoB (GWR55_08685): DNA-directed RNA polymerase subunit beta [K03043; EC 2.7.7.6]
- rpoC (GWR55_08680): DNA-directed RNA polymerase subunit beta' [K03046; EC 2.7.7.6]
- GWR55_18625: DNA-directed RNA polymerase subunit alpha [K03040; EC 2.7.7.6]
- rpoZ (GWR55_01930): DNA-directed RNA polymerase subunit omega [K03060; EC 2.7.7.6]
